Pentose phosphate pathway in Oceanisphaera profunda

Class: Carbohydrate degradation. Proteins placed by automatic annotation (unreviewed entries).

Sub-pathway: D-glyceraldehyde 3-phosphate and beta-D-fructose 6-phosphate from D-ribose 5-phosphate and D-xylulose 5-phosphate (non-oxidative stage)
Step 2 of 3: transaldolase (EC 2.2.1.2). Genes: tal (CBP31_12380, A0A1Y0D703)
  D-sedoheptulose 7-phosphate + D-glyceraldehyde 3-phosphate = D-erythrose 4-phosphate + beta-D-fructose 6-phosphate [RHEA:17053]
